Organism: Rattus norvegicus (translated from human by orthology)

Regulation collected from pathway and interaction resources:
- Hoxa7 represses transcription of [this gene product] [RegNetwork, SIGNOR, TRED, DoRothEA confidence D; PMID 11435435]
- Myc (Myc proto-oncogene protein) regulates transcription of [this gene product] [HTRIdb; PMID 18414489]
- Binding partners, no direction known: Mdk [HPRD, SPIKE; PMID 9384573, 16713569]

Target: Tgm1
Identifier: A0A8I5ZX14